RNA polymerase - Methanobacterium sp. BAmetb5
KEGG pathway meto03020
Organism: Methanobacterium sp. BAmetb5 (Prokaryotes > Archaea > Methanobacteriota > Methanobacterium)
Genes are placed on KEGG's reference pathway by orthology. The organism may not use every step.
Class: Genetic Information Processing > Transcription

Genes
rpoB (CIT02_05855): DNA-directed RNA polymerase subunit B [K03044; EC 2.7.7.6]
CIT02_05860: DNA-directed RNA polymerase subunit B'' [K03045; EC 2.7.7.6]
rpoA1 (CIT02_05850): DNA-directed RNA polymerase subunit A' [K03041; EC 2.7.7.6]
rpoA2 (CIT02_05845): DNA-directed RNA polymerase subunit A'' [K03042; EC 2.7.7.6]
CIT02_00355: DNA-directed RNA polymerase subunit D [K03047; EC 2.7.7.6]
CIT02_07890: DNA-directed RNA polymerase subunit L [K03056; EC 2.7.7.6]
CIT02_11065: DNA-directed RNA polymerase [K03049; EC 2.7.7.6]
CIT02_07855: DNA-directed RNA polymerase subunit F [K03051; EC 2.7.7.6]
CIT02_05865: DNA-directed RNA polymerase subunit H [K03053; EC 2.7.7.6]
CIT02_00385: DNA-directed RNA polymerase subunit K [K03055; EC 2.7.7.6]
CIT02_00375: DNA-directed RNA polymerase subunit N [K03058; EC 2.7.7.6]
CIT02_04155: DNA-directed RNA polymerase subunit P [K03059; EC 2.7.7.6]
